Riboflavin biosynthesis in Ilumatobacter coccineus YM16-304

Class: Cofactor biosynthesis. Proteins placed by automatic annotation (unreviewed entries).

Sub-pathway: 5-amino-6-(D-ribitylamino)uracil from GTP
Step 1 of 4: GTP cyclohydrolase II (EC 3.5.4.25). Genes: ribA (YM304_13130, A0A6C7E3T5)
  GTP + 4 H2O = 2,5-diamino-6-hydroxy-4-(5-phosphoribosylamino)-pyrimidine + formate + 2 phosphate + 3 H(+) [RHEA:23704]
Step 2 of 4: diaminohydroxyphosphoribosylaminopyrimidine deaminase (EC 3.5.4.26); 5-amino-6-(5-phosphoribosylamino)uracil reductase (EC 1.1.1.193). Genes: ribD (YM304_13140, A0A6C7EAH2)
  2,5-diamino-6-hydroxy-4-(5-phosphoribosylamino)-pyrimidine + H2O + H(+) = 5-amino-6-(5-phospho-D-ribosylamino)uracil + NH4(+) [RHEA:21868]
  5-amino-6-(5-phospho-D-ribitylamino)uracil + NADP(+) = 5-amino-6-(5-phospho-D-ribosylamino)uracil + NADPH + H(+) [RHEA:17845]
